Transport, extracellular in Actinomyces vulturis VUL7
Subsystem of EMBL GEMs Actinomyces vulturis VUL7, a genome-scale metabolic model of Actinomyces vulturis VUL7. It holds 31 reactions and 15 genes.
The model file names no subsystems; reactions are grouped by the subsystem or pathway that their identifiers have in BiGG, VMH, KEGG or MetaCyc, so a group may be only a fragment of its pathway.

reaction | equation | compartment | EC | gene rule | PMID
ACALDt: Acetaldehyde reversible transport | Acetaldehyde [extracellular space] <-> Acetaldehyde [cytosol] | several | - | none (spontaneous) | -
ACNAMt2: N-acetylneuraminate proton symport | N-Acetylneuraminate [extracellular space] + H+ [extracellular space] -> N-Acetylneuraminate [cytosol] + H+ [cytosol] | several | - | WP_067778664.1 | -
ALAt2r: L alanine reversible transport via proton symport | L-Alanine [extracellular space] + H+ [extracellular space] <-> L-Alanine [cytosol] + H+ [cytosol] | several | - | WP_067782519.1 or WP_067782522.1 | -
ARAB_Dt: D arabinose reversible transport | D Arabinose [extracellular space] <-> D Arabinose [cytosol] | several | - | - | -
ARGt5r: ARGtiDF | L-Arginine [extracellular space] <-> L-Arginine [cytosol] | several | - | - | -
BZt: Benzoate transport (diffusion) | Benzoate [extracellular space] <-> Benzoate [cytosol] | several | - | none (spontaneous) | -
CHLt2: Choline transport via proton symport | Choline [extracellular space] + H+ [extracellular space] <-> Choline [cytosol] + H+ [cytosol] | several | - | WP_083090225.1 | -
CO2t: CO2 transporter via diffusion | CO2 [extracellular space] <-> CO2 [cytosol] | several | - | none (spontaneous) | -
CYTDt4: Cytidine transport in via sodium symport | Cytidine [extracellular space] + Sodium [extracellular space] -> Cytidine [cytosol] + Sodium [cytosol] | several | - | - | -
DAPabc: M-diaminopimelic acid ABC transport | ATP [cytosol] + H2O [cytosol] + Meso-2,6-Diaminoheptanedioate [extracellular space] -> Meso-2,6-Diaminoheptanedioate [cytosol] + ADP [cytosol] + H+ [cytosol] + Phosphate [cytosol] | several | - | - | -
D_LACt2: D lactate transport via proton symport | H+ [extracellular space] + D-Lactate [extracellular space] <-> H+ [cytosol] + D-Lactate [cytosol] | several | - | WP_067782129.1 | -
ETHAt: Ethanolamine transport via diffusion  extracellular | Ethanolamine [extracellular space] <-> Ethanolamine [cytosol] | several | - | - | -
GLYALDt: Glyceraldehyde facilitated diffusion | D-Glyceraldehyde [extracellular space] <-> D-Glyceraldehyde [cytosol] | several | - | - | -
GLYCLTt2r: Glycolate transport via proton symport, reversible | Glycolate [extracellular space] + H+ [extracellular space] <-> Glycolate [cytosol] + H+ [cytosol] | several | - | WP_067782129.1 | -
GLYt2r: Glycine reversible transport via proton symport | Glycine [extracellular space] + H+ [extracellular space] <-> Glycine [cytosol] + H+ [cytosol] | several | - | WP_067782522.1 | -
GUAt2r: Guanine reversible transport via proton symport | Guanine [extracellular space] + H+ [extracellular space] -> Guanine [cytosol] + H+ [cytosol] | several | - | WP_089024706.1 | -
H2Ot: H2O transport via diffusion | H2O [extracellular space] <-> H2O [cytosol] | several | - | none (spontaneous) | -
H2St | Hydrogen sulfide [extracellular space] <-> Hydrogen sulfide [cytosol] | several | - | none (spontaneous) | -
HXANt2r: Hypoxanthine reversible transport via proton symport | H+ [extracellular space] + Hypoxanthine [extracellular space] -> H+ [cytosol] + Hypoxanthine [cytosol] | several | - | WP_089024706.1 | -
IDONt2r: L-idonate transport via proton symport, reversible | H+ [extracellular space] + L-Idonate [extracellular space] <-> H+ [cytosol] + L-Idonate [cytosol] | several | 3.6.3 | - | -
Kt2r: Potassium reversible transport  via proton symport | H+ [extracellular space] + Potassium [extracellular space] -> H+ [cytosol] + Potassium [cytosol] | several | - | WP_067779448.1 or WP_083090250.1 | -
L_LACt2r: L lactate reversible transport via proton symport | H+ [extracellular space] + L-Lactate [extracellular space] <-> H+ [cytosol] + L-Lactate [cytosol] | several | - | WP_067782129.1 | -
LYSt2r: L lysine reversible transport via proton symport | H+ [extracellular space] + L-Lysine [extracellular space] -> H+ [cytosol] + L-Lysine [cytosol] | several | - | WP_083090185.1 | -
MELIBt2: Melibiose transport in via symport | H+ [extracellular space] + Melibiose [extracellular space] -> H+ [cytosol] + Melibiose [cytosol] | several | - | - | -
NAt3_1: Sodium proton antiporter  HNA is 11 | Sodium [cytosol] + H+ [extracellular space] -> H+ [cytosol] + Sodium [extracellular space] | several | - | WP_067781240.1 or WP_067782212.1 or WP_067783313.1 or WP_083090251.1 | -
NH4t: Ammonia reversible transport | Ammonium [extracellular space] <-> Ammonium [cytosol] | several | - | none (spontaneous) | -
NMNP: NMN permease | NMN [extracellular space] -> NMN [cytosol] | several | - | - | -
O2t: O2 transport  diffusion | O2 [extracellular space] <-> O2 [cytosol] | several | - | none (spontaneous) | -
PIt2r: Phosphate reversible transport via symport | H+ [extracellular space] + Phosphate [extracellular space] <-> H+ [cytosol] + Phosphate [cytosol] | several | - | WP_067782031.1 | -
PROt2r: L proline reversible transport via proton symport | H+ [extracellular space] + L-Proline [extracellular space] <-> H+ [cytosol] + L-Proline [cytosol] | several | - | WP_067778664.1 or WP_067780986.1 | -
XTSNt2: Xanthosine transport in via proton symport | H+ [extracellular space] + Xanthosine [extracellular space] <-> H+ [cytosol] + Xanthosine [cytosol] | several | - | - | -